Mycolic acid biosynthesis - Staphylococcus agnetis
KEGG pathway sagq00074
Organism: Staphylococcus agnetis (Prokaryotes > Bacteria > Bacilli > Staphylococcus)
Derived from the reference map by orthology, which does not show that the pathway is active here.
Class: Metabolism > Lipid metabolism

Mycolic acids are alpha-alkyl, beta-hydroxy long-chain fatty acids, which are essential components of the cell walls of mycobacteria and related bacteria such as Nocardia and Rhodococcus. The structures of mycolic acids are composed of a meromycolic chain and an alpha-branch. Functional groups and carbon chain lengths vary depending on the genus, species and strain levels of bacteria. Corynebacteria also synthesize mycolic acids, called corynomycolic acids, which are shorter and less modified than mycobacterial mycolic acids. In mycobacteria, the biosynthetic pathway starts with de novo synthesis and elongation of fatty acids by FAS I and FAS II, respectively. FAS II products undergo further elongation, desaturation and modification to produce meromycolic acids, while carboxylation of very-long-chain acyl-CoA further elongated by FAS I yields carboxyacyl-CoA (alpha-branch). Mycolic beta-ketoester formed by condensation of the activated meromycolic chain and the carboxylated acyl chain, upon reduction, leads to the mature mycolate, TMM (trehalose monomycolate). Mycolyltransferase (Ag85) then catalyzes the transfer of a mycolate from TMM to the cell wall arabinogalactan and to other TMMs to form mAGP and TDM (trehalose dimycolate), respectively.

## Reactions
  Malonyl-CoA + Acyl-carrier protein => Malonyl-[acyl-carrier protein]. Malonyl-CoA + Acyl-carrier protein <=> CoA + Malonyl-[acyl-carrier protein] (R01626, EC 2.3.1.39). Catalysed by [acyl-carrier-protein] S-malonyltransferase: fabD (EP23_02155).
  Apo-[acyl-carrier protein] => Acyl-carrier protein. CoA + Apo-[acyl-carrier protein] <=> Adenosine 3',5'-bisphosphate + Acyl-carrier protein (R01625, EC 2.7.8.7). Catalysed by holo-[acyl-carrier protein] synthase: EP23_06170.
